EIF5A hypusination in Tichodroma muraria

Class: Protein modification. Proteins placed by automatic annotation (unreviewed entries).

Member: deoxyhypusine monooxygenase (EC 1.14.99.29). Genes: Dohh (TICMUR_R09330, A0A850YZ34)
  [eIF5A protein]-deoxyhypusine + AH2 + O2 = [eIF5A protein]-hypusine + A + H2O [RHEA:14101]
